L-lysine biosynthesis via DAP pathway in Aminobacter aganoensis

Class: Amino-acid biosynthesis. Proteins placed by automatic annotation (unreviewed entries).

Sub-pathway: (S)-tetrahydrodipicolinate from L-aspartate
Step 1 of 4: aspartate kinase (EC 2.7.2.4). Genes: GGR00_005441 (A0A7X0FDA2)
  L-aspartate + ATP = 4-phospho-L-aspartate + ADP [RHEA:23776]
Step 2 of 4: aspartate-semialdehyde dehydrogenase (EC 1.2.1.11). Genes: asd (GGR00_004467, A0A7X0KMZ7)
  L-aspartate 4-semialdehyde + phosphate + NADP(+) = 4-phospho-L-aspartate + NADPH + H(+) [RHEA:24284]
Step 3 of 4: 4-hydroxy-tetrahydrodipicolinate synthase (EC 4.3.3.7). Genes: dapA (GGR00_002750, A0A7X0F894), dapA (GGR00_001108, A0A7X0KJR3)
  L-aspartate 4-semialdehyde + pyruvate = (2S,4S)-4-hydroxy-2,3,4,5-tetrahydrodipicolinate + H2O + H(+) [RHEA:34171]
Step 4 of 4: 4-hydroxy-tetrahydrodipicolinate reductase (EC 1.17.1.8). Genes: dapB (GGR00_003169, A0A7X0F930)
  (S)-2,3,4,5-tetrahydrodipicolinate + NAD(+) + H2O = (2S,4S)-4-hydroxy-2,3,4,5-tetrahydrodipicolinate + NADH + H(+) [RHEA:35323]
  (S)-2,3,4,5-tetrahydrodipicolinate + NADP(+) + H2O = (2S,4S)-4-hydroxy-2,3,4,5-tetrahydrodipicolinate + NADPH + H(+) [RHEA:35331]

Sub-pathway: LL-2,6-diaminopimelate from (S)-tetrahydrodipicolinate (succinylase route)
Step 1 of 3: 2,3,4,5-tetrahydropyridine-2,6-dicarboxylate N-succinyltransferase (EC 2.3.1.117). Genes: dapD (GGR00_001964, A0A7X0F725)
  (S)-2,3,4,5-tetrahydrodipicolinate + succinyl-CoA + H2O = (S)-2-succinylamino-6-oxoheptanedioate + CoA [RHEA:17325]
Step 3 of 3: succinyl-diaminopimelate desuccinylase (EC 3.5.1.18). Genes: dapE (GGR00_001962, A0A7X0F760), GGR00_003286 (A0A7X0KLV8)
  N-succinyl-(2S,6S)-2,6-diaminopimelate + H2O = (2S,6S)-2,6-diaminopimelate + succinate [RHEA:22608]

Sub-pathway: DL-2,6-diaminopimelate from LL-2,6-diaminopimelate
Step 1 of 1: diaminopimelate epimerase (EC 5.1.1.7). Genes: dapF (GGR00_004372, A0A7X0FBB5)
  (2S,6S)-2,6-diaminopimelate = meso-2,6-diaminopimelate [RHEA:15393]

Sub-pathway: L-lysine from DL-2,6-diaminopimelate
Step 1 of 1: diaminopimelate decarboxylase (EC 4.1.1.20). Genes: lysA (GGR00_004578, A0A7X0FBP1)
  meso-2,6-diaminopimelate + H(+) = L-lysine + CO2 [RHEA:15101]
